Organism: Brassica oleracea
Source: MapMan bin assignment (PLAZA 5.0)

Component (3):
BolC4t25148H BolC5t29719H BolC6t36006H

Component ERdj3a (3):
BolC4t24588H, BolC6t37999H, BolC8t51314H

Component (2):
BolC4t27050H, BolC8t51458H

MapMan bin: Protein homeostasis > protein quality control > ER Quality Control (ERQC) machinery > BiP chaperone system > ERdj3B-BiP-SDF2 chaperone complex
Identifier: 19.1.1.2.1
Parent bin: Protein homeostasis > protein quality control > ER Quality Control (ERQC) machinery > BiP chaperone system
Child terms with annotated genes: Protein homeostasis > protein quality control > ER Quality Control (ERQC) machinery > BiP chaperone system > ERdj3B-BiP-SDF2 chaperone complex > chaperone component BiP (3); Protein homeostasis > protein quality control > ER Quality Control (ERQC) machinery > BiP chaperone system > ERdj3B-BiP-SDF2 chaperone complex > co-chaperone component ERdj3a (3); Protein homeostasis > protein quality control > ER Quality Control (ERQC) machinery > BiP chaperone system > ERdj3B-BiP-SDF2 chaperone complex > component SDF2 (2)
